Lipoprotein biosynthesis (diacylglyceryl transfer) in Desemzia incerta

Class: Protein modification. Proteins placed by automatic annotation (unreviewed entries).

Member: phosphatidylglycerol--prolipoprotein diacylglyceryl transferase (EC 2.5.1.145). Genes: lgt (SAMN04488506_1539, A0A1I5XPZ7), lgt (SAMN04488506_2208, A0A1I5YS17)
  L-cysteinyl-[prolipoprotein] + a 1,2-diacyl-sn-glycero-3-phospho-(1'-sn-glycerol) = an S-1,2-diacyl-sn-glyceryl-L-cysteinyl-[prolipoprotein] + sn-glycerol 1-phosphate + H(+) [RHEA:56712]
